Sec pathway in Sediminibacterium TEGAF015

Genome GCF_025997995.1 (Bacteroidota); 6 of 9 orthologous groups present.

- SecA, Preprotein translocase subunit SecA (COG0653): TEGAF0_RS06305 (WP_264900987.1, 1106 aa)
- SecE, Preprotein translocase subunit SecE (COG0690): TEGAF0_RS05470 (WP_264900703.1, 64 aa)
- SecY, Preprotein translocase subunit SecY (COG0201): TEGAF0_RS00550 (WP_026763910.1, 448 aa)
- Srp, Signal recognition particle GTPase Srp/Ffh (COG0541): TEGAF0_RS12040 (WP_264898567.1, 440 aa)
- FtsY, Signal recognition particle GTPase FtsY (COG0552): TEGAF0_RS01875 (WP_264899593.1, 320 aa)
- YidC, Membrane protein insertase Oxa1/YidC/SpoIIIJ (COG0706): TEGAF0_RS00375 (WP_264899141.1, 612 aa)
Not found in this genome: SecB (COG1952), SecG (COG1314), Oxa1 (COG1422)
